Organism: Avicennia marina
Source: MapMan bin assignment (PLAZA 5.0)

Genes assigned to this bin (1):
- MSTRG.20701

MapMan bin: Cytoskeleton organisation > microfilament network > actin polymerisation > Arp2/3 actin polymerization initiation complex > component ArpC5
Identifier: 20.2.2.1.7
Parent bin: Cytoskeleton organisation > microfilament network > actin polymerisation > Arp2/3 actin polymerization initiation complex
